Protein biosynthesis > ribosome biogenesis > large ribosomal subunit (LSU) > LSU proteome > component RPL29
Digitaria exilis, MapMan bin assignment (PLAZA 5.0)

Identifier: 17.1.2.1.30
Parent bin: Protein biosynthesis > ribosome biogenesis > large ribosomal subunit (LSU) > LSU proteome

Genes assigned to this bin (2):
- Dexi3A01G0026650
- Dexi5A01G0014200
